Methane metabolism in unclassified Lachnospiraceae (metagenomic species pangenome msp_0433)
Subsystem of Gut microbiome atlas model msp_0433, a genome-scale metabolic model of unclassified Lachnospiraceae (metagenomic species pangenome msp_0433). It holds 9 reactions.
The model file names no subsystems; reactions are grouped by the subsystem or pathway that their identifiers have in BiGG, VMH, KEGG or MetaCyc, so a group may be only a fragment of its pathway.

1. Hydrogen:(acceptor) oxidoreductase, EC 1.12.98.1
   Coenzyme F420 + H2 → Reduced coenzyme F420  (cytosol)

2. carbon-monoxide,water:ferredoxin oxidoreductase, EC 1.2.7.4
   H2O + CO + Oxidizedferredoxin ⇌ CO2 + 3 H+ + Reducedferredoxin  (cytosol)

3. rxn07849, EC 1.2.99.5
   H2O + Formylmethanofuran ⇌ Formate + Methanofuran  (cytosol)

4. Formate:NADP+ oxidoreductase, EC 1.2.1.43
   NADP + Formate → NADPH + CO2  (cytosol)

5. rxn11858, EC 4.1.3.-
   H2O + Acetyl-CoA + 2-Oxoadipate → CoA + H+ + (R)-(homo)2citrate  (cytosol)

6. rxn11859, EC 4.1.3.-
   H2O + Acetyl-CoA + 2-Oxopimelate → CoA + H+ + (R)-(homo)3citrate  (cytosol)

7. ATP:D-fructose-6-phosphate 1-phosphotransferase, EC 2.7.1.11
   ATP + D-fructose-6-phosphate → ADP + D-fructose-1,6-bisphosphate  (cytosol)

8. D-Fructose-1,6-bisphosphate 1-phosphohydrolase, EC 3.1.3.11
   H2O + D-fructose-1,6-bisphosphate → Phosphate + H+ + D-fructose-6-phosphate  (cytosol)

9. D-Fructose-1,6-bisphosphate D-glyceraldehyde-3-phosphate-lyase, EC 4.1.2.13
   D-fructose-1,6-bisphosphate ⇌ Glycerone-phosphate + Glyceraldehyde3-phosphate  (cytosol)